MapMan bin: Solute transport > carrier-mediated transport > ZIP family > metal cation transporter (ZTP)
Species: Trifolium pratense
Database: MapMan bin assignment (PLAZA 5.0)
Identifier: 24.2.11.4
Parent bin: Solute transport > carrier-mediated transport > ZIP family

Genes assigned to this bin (3):
- TPR.G35036
- TPR.G39903
- TPR.G6819
